Lipopolysaccharide biosynthesis in Leptospira santarosai str. MOR084

Class: Bacterial outer membrane biogenesis. Proteins placed by automatic annotation (unreviewed entries).

Member: 3-deoxy-8-phosphooctulonate synthase (EC 2.5.1.55). Genes: kdsA (LEP1GSC179_1056, A0A0E2BJ67)
  D-arabinose 5-phosphate + phosphoenolpyruvate + H2O = 3-deoxy-alpha-D-manno-2-octulosonate-8-phosphate + phosphate [RHEA:14053]
